2838947.3 (emmamglass/ProbioticsAndWomensHealth): Pyruvate metabolism
Organism: Enterobacter quasimori
19 reactions and 33 genes.
The model file names no subsystems; reactions are grouped by the subsystem or pathway that their identifiers have in BiGG, VMH, KEGG or MetaCyc, so a group may be only a fragment of its pathway.
Gene identifiers with a prefix, such as bme:BMEI0164, appear to be sequence matches in KEGG and can belong to other species.

1. (R)-S-Lactoylglutathione methylglyoxal-lyase (isomerizing) (rxn38132_c), EC 4.4.1.5
   (R)-S-Lactoylglutathione <-> GSH + 2-Oxopropanal  (cytosol)
   Genes: bme:BMEI0164 or gym:GYMC10_0573 or lee:DVA44_13675

2. Glyoxalase Ii (rxn33079_c), EC 3.1.2.6
   H2O + (R)-S-Lactoylglutathione <-> GSH + H+ + D-Lactate  (cytosol)
   Genes: roc:HF520_14930 or lni:CWR52_07905 or srg:XF24_00487 or eau:DI57_11155 or xcv:XCV1087

3. D-Lactate Dehydrogenase (rxn34235_c), EC 1.1.1.28
   NAD + D-Lactate <-> NADH + Pyruvate + H+  (cytosol)
   Genes: ern:BFV67_09770 or echg:FY206_16590

4. Pyruvate Formate Lyase (rxn34258_c), EC 2.3.1.54
   Pyruvate + CoA <-> Acetyl-CoA + Formate  (cytosol)
   Genes: eau:DI57_11765 or lni:CWR52_13195 or ern:BFV67_19225 or psts:E05_10490 or esh:C1N69_07470

5. Acetyl Adenylate:Coa Acetyltransferase (rxn33484_c), EC 6.2.1.1
   CoA + Acetyl adenylate <-> AMP + Acetyl-CoA + H+  (cytosol)
   Genes: lok:Loa_02491 or hyb:Q5W_03760 or enl:A3UG_01625

6. Malate Synthase (rxn34244_c), EC 2.3.3.9, 4.1.3.2
   H2O + Acetyl-CoA + Glyoxalate -> CoA + H+ + L-Malate  (cytosol)
   Genes: eau:DI57_17355

7. Malate Dehydrogenase (Oxaloacetate Decarboxylating) (Nadp+) (rxn27983_c), EC 1.1.1.40
   NADP + L-Malate <-> NADPH + CO2 + Pyruvate  (cytosol)
   Genes: lni:CWR52_18865

8. NTP:pyruvate O2-phosphotransferase (rxn01667_c), EC 2.7.1.40
   NTP + Pyruvate <-> NDP + Phosphoenolpyruvate + H+  (cytosol)
   Genes: ecln:ECNIH4_13235 or ebg:FAI37_15545

9. Phosphoenolpyruvate Carboxylase (rxn32421_c), EC 4.1.1.31
   H2O + CO2 + Phosphoenolpyruvate <-> Phosphate + Oxaloacetate + H+  (cytosol)
   Genes: ecli:ECNIH5_21400

10. (S)-Malate:(acceptor) oxidoreductase (rxn00935_c), EC 1.1.5.4
   FAD + L-Malate <-> Oxaloacetate + FADH2  (cytosol)
   Genes: eclg:EC036_30680

11. Pyruvate:Ubiquinone Oxidoreductase (rxn02253_c), EC 1.2.5.1
   Ferricytochrome b1 + H2O + Pyruvate <-> Ferrocytochrome b1 + CO2 + Acetate + 2 H+  (cytosol)
   Genes: echg:FY206_08570

12. ATP:acetate adenylyltransferase (rxn32413_c), EC 6.2.1.1
   ATP + Acetate -> Acetyl adenylate + PPi  (cytosol)
   Genes: lok:Loa_02491 or hyb:Q5W_03760 or enl:A3UG_01625

13. ATP:pyruvate, water phosphotransferase (rxn33266_c), EC 2.7.9.2
   H2O + ATP + Pyruvate -> Phosphate + AMP + Phosphoenolpyruvate + 3 H+  (cytosol)
   Genes: eau:DI57_09650 or psts:E05_12450

14. 'malic' enzyme (rxn37872_c), EC 1.1.1.38, 1.1.1.39
   NAD + L-Malate <-> NADH + CO2 + Pyruvate  (cytosol)
   Genes: ern:BFV67_11140

15. Aldehyde Dehydrogenase (rxn38862_c), EC 1.2.1.22, 1.2.1.23, 1.2.1.3
   H2O + NAD + 2-Oxopropanal <-> NADH + Pyruvate + 2 H+  (cytosol)
   Genes: exf:BFV63_10620

16. L-Lactate Dehydrogenase (Ferricytochrome) (rxn35452_c), EC 1.1.2.3
   2 Cytochrome c3+ + L-Lactate <-> Pyruvate + 2 H+ + 2 Cytochrome c2+  (cytosol)
   Genes: enc:ECL_00160

17. D-Lactaldehyde Dehydrogenase (rxn33207_c), EC 1.1.1.21, 1.1.1.78, 1.1.1.79
   D-Lactaldehyde + NAD <-> NADH + H+ + 2-Oxopropanal  (cytosol)
   Genes: ecle:ECNIH2_08900

18. Acylphosphatase (rxn34196_c), EC 3.6.1.7
   H2O + Acetylphosphate -> Phosphate + Acetate + H+  (cytosol)
   Genes: lni:CWR52_04440 or pecq:AD017_30410

19. (S)-lactaldehyde:NAD+ oxidoreductase (rxn30087_c), EC 1.2.1.-, 1.2.1.21, 1.2.1.22
   H2O + NAD + L-Lactaldehyde <-> L-Lactate + NADH + 2 H+  (cytosol)
   Genes: exf:BFV63_10620

Genes: eau:DI57_11765, lni:CWR52_13195, ern:BFV67_19225, psts:E05_10490, esh:C1N69_07470, lok:Loa_02491, hyb:Q5W_03760, enl:A3UG_01625, ecln:ECNIH4_13235, ebg:FAI37_15545, bme:BMEI0164, gym:GYMC10_0573, lee:DVA44_13675, echg:FY206_08570, lni:CWR52_18865, roc:HF520_14930, lni:CWR52_07905, srg:XF24_00487, eau:DI57_11155, xcv:XCV1087, ern:BFV67_09770, echg:FY206_16590, eau:DI57_09650, psts:E05_12450, eclg:EC036_30680, ern:BFV67_11140, lni:CWR52_04440, pecq:AD017_30410, ecli:ECNIH5_21400, exf:BFV63_10620, eau:DI57_17355, enc:ECL_00160, ecle:ECNIH2_08900